Lipoprotein biosynthesis (N-acyl transfer) in Solitalea canadensis DSM 3403

Class: Protein modification. Proteins placed by automatic annotation (unreviewed entries).

Member: apolipoprotein N-acyltransferase (EC 2.3.1.269). Genes: lnt (Solca_3283, H8KWW4)
  N-terminal S-1,2-diacyl-sn-glyceryl-L-cysteinyl-[lipoprotein] + a glycerophospholipid = N-acyl-S-1,2-diacyl-sn-glyceryl-L-cysteinyl-[lipoprotein] + a 2-acyl-sn-glycero-3-phospholipid + H(+) [RHEA:48228]
